L-valine biosynthesis in Microscilla marina ATCC 23134

Class: Amino-acid biosynthesis. Proteins placed by automatic annotation (unreviewed entries).

Sub-pathway: L-valine from pyruvate
Step 1 of 4: acetolactate synthase (EC 2.2.1.6). Genes: M23134_02136 (A1ZNB5), M23134_02137 (A1ZNB6)
  2 pyruvate + H(+) = (2S)-2-acetolactate + CO2 [RHEA:25249]
Step 3 of 4: dihydroxy-acid dehydratase (EC 4.2.1.9). Genes: ilvD (M23134_02138, A1ZNB7)
  (2R,3R)-2,3-dihydroxy-3-methylpentanoate = (S)-3-methyl-2-oxopentanoate + H2O [RHEA:27694]
  (2R)-2,3-dihydroxy-3-methylbutanoate = 3-methyl-2-oxobutanoate + H2O [RHEA:24809]
Step 4 of 4: branched-chain-amino-acid transaminase (EC 2.6.1.42). Genes: M23134_02636 (A1ZNS8)
  L-leucine + 2-oxoglutarate = 4-methyl-2-oxopentanoate + L-glutamate [RHEA:18321]
  L-valine + 2-oxoglutarate = 3-methyl-2-oxobutanoate + L-glutamate [RHEA:24813]
  L-isoleucine + 2-oxoglutarate = (S)-3-methyl-2-oxopentanoate + L-glutamate [RHEA:24801]
Step 4 of 4: branched-chain-amino-acid transaminase (EC 2.6.1.42). Genes: ilvE (M23134_02139, A1ZNB8)
  L-isoleucine + 2-oxoglutarate = (S)-3-methyl-2-oxopentanoate + L-glutamate [RHEA:24801]
  L-valine + 2-oxoglutarate = 3-methyl-2-oxobutanoate + L-glutamate [RHEA:24813]
  L-leucine + 2-oxoglutarate = 4-methyl-2-oxopentanoate + L-glutamate [RHEA:18321]

Not placed at a step:
Other members. Genes: M23134_02135 (A1ZNB4)
